Organism: Bacterioplanes sanyensis. Proteins placed by automatic annotation (unreviewed entries).

Sub-pathway: N-formimidoyl-L-glutamate from L-histidine
Step 1 of 3: histidine ammonia-lyase (EC 4.3.1.3). Genes: hutH (CHH28_03735, A0A222FFQ5)
  L-histidine = trans-urocanate + NH4(+) [RHEA:21232]
Step 2 of 3: urocanate hydratase (EC 4.2.1.49). Genes: hutU (CHH28_03730, A0A222FFI9)
  4-imidazolone-5-propanoate = trans-urocanate + H2O [RHEA:13101]
Step 3 of 3: imidazolonepropionase (EC 3.5.2.7). Genes: hutI (CHH28_03720, A0A222FFI0)
  4-imidazolone-5-propanoate + H2O = N-formimidoyl-L-glutamate [RHEA:23660]

Sub-pathway: L-glutamate from N-formimidoyl-L-glutamate (hydrolase route)
Step 1 of 1: formimidoylglutamase (EC 3.5.3.8). Genes: hutG (CHH28_03715, A0A222FH71)
  N-formimidoyl-L-glutamate + H2O = formamide + L-glutamate [RHEA:22492]

Pathway: L-histidine degradation into L-glutamate (amino-acid degradation) in Bacterioplanes sanyensis.
